# Phosphonate and phosphinate metabolism - Yersinia entomophaga
KEGG pathway yeg00440
Organism: Yersinia entomophaga (Prokaryotes > Bacteria > Enterobacteria > Yersinia)
Genes are placed on KEGG's reference pathway by orthology. The organism may not use every step.
Class: Metabolism > Metabolism of other amino acids

Natural products containing carbon-phosphorous bonds, so-called C-P compounds, are derivatives of phosphonate and phosphinate with substitution of alkyl group for hydrogen of phosphorus-hydrogen bonds. C-P compounds have been found in many organisms, but only protists and bacteria, mostly Actinobacteria, have biosynthetic capacity. A common reaction in the biosynthetic pathway is C-P bond forming reaction from phosphoenolpyruvate (PEP) to phosphonopyruvate (PnPy) catalyzed by PEP phosphomutase. 2-Aminoethylphosphonate (AEP) is the most abundant C-P compound in the natural world. AEP derivatives include phosphonoprotein, phosphonoglycan, and phosphonolipid. Other known C-P compounds are bioactive substances used in medicine (antibiotics) and agriculture (herbicide) such as fosfomycin, FR-33289, rhizocticin, and bialaphos.

Reactions
Methylphosphonate => alpha-D-Ribose 1-methylphosphonate 5-triphosphate. ATP + Methylphosphonate <=> alpha-D-Ribose 1-methylphosphonate 5-triphosphate + Adenine (R10185, EC 2.7.8.37). Catalysed by alpha-D-ribose 1-methylphosphonate 5-triphosphate synthase subunit PhnL: PL78_13210; alpha-D-ribose 1-methylphosphonate 5-triphosphate synthase subunit PhnI: PL78_13225; alpha-D-ribose 1-methylphosphonate 5-triphosphate synthase subunit PhnH: phnH (PL78_13230); alpha-D-ribose 1-methylphosphonate 5-triphosphate synthase subunit PhnG: PL78_13235.
alpha-D-Ribose 1-methylphosphonate 5-triphosphate => alpha-D-Ribose 1-methylphosphonate 5-phosphate. alpha-D-Ribose 1-methylphosphonate 5-triphosphate + H2O <=> alpha-D-Ribose 1-methylphosphonate 5-phosphate + Diphosphate (R10186, EC 3.6.1.63). Catalysed by alpha-D-ribose 1-methylphosphonate 5-triphosphate diphosphatase: PL78_13205.
alpha-D-Ribose 1-methylphosphonate 5-phosphate => Methane + alpha-D-Ribose 1,2-cyclic phosphate 5-phosphate. alpha-D-Ribose 1-methylphosphonate 5-phosphate + S-Adenosyl-L-methionine + Reduced acceptor <=> alpha-D-Ribose 1,2-cyclic phosphate 5-phosphate + Methane + L-Methionine + 5'-Deoxyadenosine + Acceptor (R10204, EC 4.7.1.1). Catalysed by alpha-D-ribose 1-methylphosphonate 5-phosphate C-P lyase: PL78_13220.
alpha-D-Ribose 1,2-cyclic phosphate 5-phosphate => D-Ribose 1,5-bisphosphate. alpha-D-Ribose 1,2-cyclic phosphate 5-phosphate + H2O <=> D-Ribose 1,5-bisphosphate (R10205, EC 3.1.4.55). Catalysed by phosphoribosyl 1,2-cyclic phosphate phosphodiesterase: phnP (PL78_13195).
